A KEGG organism pathway
Organism: Streptomyces marincola (Prokaryotes > Bacteria > Actinomycetota > Streptomyces)
Derived from the reference map by orthology, which does not show that the pathway is active here.

[Reactions]
UDP-glucose <=> UDP-glucuronate. UDP-glucose + H2O + 2 NAD+ <=> UDP-glucuronate + 2 NADH + 2 H+ (R00286, EC 1.1.1.22). Catalysed by UDPglucose 6-dehydrogenase: CAG99_17240.
D-Xylulose <=> D-Xylulose 5-phosphate. ATP + D-Xylulose <=> ADP + D-Xylulose 5-phosphate (R01639, EC 2.7.1.17). Catalysed by xylulokinase: CAG99_00245, CAG99_20665.
D-Glucose 1-phosphate => UDP-glucose. UTP + D-Glucose 1-phosphate <=> Diphosphate + UDP-glucose (R00289, EC 2.7.7.9). Catalysed by UTP--glucose-1-phosphate uridylyltransferase: CAG99_16245.
D-Mannonate <=> 2-Dehydro-3-deoxy-D-gluconate. D-Mannonate <=> 2-Dehydro-3-deoxy-D-gluconate + H2O (R05606, EC 4.2.1.8). Catalysed by mannonate dehydratase: CAG99_16920.
L-Xylulose <=> L-Xylulose 1-phosphate. ATP + L-Xylulose <=> ADP + L-Xylulose 1-phosphate (R01902, EC 2.7.1.5). Catalysed by rhamnulokinase: CAG99_26580.
L-Xylulose <=> L-Lyxose (R01906, EC 5.3.1.-). Catalysed by L-rhamnose isomerase / sugar isomerase: CAG99_26590.
D-Xylose <=> D-Xylulose (R01432, EC 5.3.1.5). Catalysed by xylose isomerase: CAG99_00240.
Xylitol => D-Xylose. Xylitol + Oxygen <=> D-Xylose + Hydrogen peroxide (R07152, EC 1.1.3.41). Catalysed by alditol oxidase: CAG99_02390.
Pectate => 4-(4-Deoxy-alpha-D-gluc-4-enuronosyl)-D-galacturonate. Pectate <=> 4-(4-Deoxy-alpha-D-gluc-4-enuronosyl)-D-galacturonate + Pectate (R02361, EC 4.2.2.2). Catalysed by pectate lyase: CAG99_00800, CAG99_14205, CAG99_17225, CAG99_23460.
D-Ribulose 5-phosphate <=> D-Xylulose 5-phosphate (R01529, EC 5.1.3.1). Catalysed by ribulose-phosphate 3-epimerase: CAG99_25645.
D-Ribitol 5-phosphate <=> D-Ribulose 5-phosphate. D-Ribitol 5-phosphate + NADP+ <=> D-Ribulose 5-phosphate + NADPH + H+ (R01525, EC 1.1.1.405). Catalysed by ribitol-5-phosphate 2-dehydrogenase (NADP+) / D-ribitol-5-phosphate cytidylyltransferase: CAG99_19295.
D-Ribulose 1-phosphate <=> Glycerone phosphate + Glycolaldehyde (R12696, EC 4.1.2.17). Catalysed by L-fuculose-phosphate aldolase: CAG99_23600.
D-Ribitol 5-phosphate <=> CDP-ribitol. CTP + D-Ribitol 5-phosphate <=> Diphosphate + CDP-ribitol (R02921, EC 2.7.7.40). Catalysed by ribitol-5-phosphate 2-dehydrogenase (NADP+) / D-ribitol-5-phosphate cytidylyltransferase: CAG99_19295.

This pathway is Pentose and glucuronate interconversions - Streptomyces marincola.
KEGG pathway smao00040
Class: Metabolism > Carbohydrate metabolism
